MapMan bin: RNA biosynthesis > transcriptional regulation > transcription factor (ARR-B)
Species: Chenopodium quinoa
Database: MapMan bin assignment (PLAZA 5.0)
Identifier: 15.5.23
Parent bin: RNA biosynthesis > transcriptional regulation

Genes assigned to this bin (14):
- LOC110727666 (two-component response regulator ARR2-like)
- AUR62012124
- AUR62039741
- AUR62016155
- AUR62031585
- AUR62021240
- LOC110722316 (transcription factor PCL1-like)
- LOC110712402 (two-component response regulator ARR11-like)
- LOC110710253 (two-component response regulator ARR11-like)
- AUR62000230
- AUR62012461
- AUR62006576
- AUR62042023
- LOC110692708 (two-component response regulator ARR2-like)
